Pathway: DNA replication - Cicer arietinum (chickpea)
KEGG pathway cam03030
Organism: Cicer arietinum (chickpea) (Eukaryotes > Plants > Eudicots > Pea family)
Derived from the reference map by orthology, which does not show that the pathway is active here.
Class: Genetic Information Processing > Replication and repair

Genes
101514787: single-stranded DNA-binding protein, mitochondrial [K03111]
101490997: DNA polymerase I A, chloroplastic/mitochondrial-like [K02335; EC 2.7.7.7]
101510274: DNA polymerase I B, chloroplastic/mitochondrial-like [K02335; EC 2.7.7.7]
101491004: replication protein
101512477: replication protein
101512677: replication protein
101508463: proliferating cell nuclear antigen [K04802]
101502632: DNA replication ATP-dependent helicase/nuclease JHS1 isoform X1 [K10742; EC 5.6.2.3, 3.1.-.-]
101504587: flap endonuclease 1 isoform X1 [K04799; EC 3.1.-.-]
101509971: DNA ligase 1 isoform X1 [K10747; EC 6.5.1.1, 6.5.1.6, 6.5.1.7]
101488705: DNA polymerase alpha catalytic subunit [K02320; EC 2.7.7.7]
101490074: uncharacterized protein isoform X1 [K02321]
101511036: uncharacterized protein isoform X2 [K02684; EC 2.7.7.102]
101514366: uncharacterized protein isoform X3 [K02684; EC 2.7.7.102]
101502989: probable DNA primase large subunit isoform X2 [K02685]
101492775: DNA polymerase delta catalytic subunit [K02327; EC 2.7.7.7]
101507368: DNA polymerase delta small subunit [K02328]
101491492: uncharacterized protein isoform X1 [K03504]
101504287: uncharacterized protein [K03505]
101514286: DNA polymerase epsilon catalytic subunit [K02324; EC 2.7.7.7]
101489242: DNA polymerase epsilon subunit B-like [K02325; EC 2.7.7.7]
101506947: DNA polymerase epsilon subunit
101491905: DNA polymerase II subunit B4 [K02326; EC 2.7.7.7]
101500686: DNA replication licensing factor MCM2 [K02540; EC 5.6.2.3]
101491265: DNA replication licensing factor MCM3 [K02541; EC 5.6.2.3]
101490846: DNA replication licensing factor MCM4 [K02212; EC 5.6.2.3]
101502490: DNA replication licensing factor MCM5 [K02209; EC 5.6.2.3]
101514931: DNA replication licensing factor MCM6 [K02542; EC 5.6.2.3]
101499469: DNA replication licensing factor MCM7 [K02210; EC 5.6.2.3]
101488975: replication protein
101497890: replication protein
101489189: replication protein
101513581: replication protein
101513194: replication factor [K10754]
